A KEGG organism pathway
Organism: Isoalcanivorax pacificus (Prokaryotes > Bacteria > other Gammaproteobacteria > Isoalcanivorax)
Genes are placed on KEGG's reference pathway by orthology. The organism may not use every step.

Genes
S7S_07600: cartilage oligomeric matrix protein [K04659]
S7S_11990: enolase 1 [K01689; EC 4.2.1.11]

Name of this pathway: Cytoskeleton in muscle cells - Isoalcanivorax pacificus
KEGG pathway apac04820
Class: Cellular Processes > Cell motility
